Organism: Geobacillus kaustophilus HTA426. Proteins placed by automatic annotation (unreviewed entries).

Sub-pathway: (R)-pantoate from 3-methyl-2-oxobutanoate
Step 2 of 2: 2-dehydropantoate 2-reductase (EC 1.1.1.169). Genes: GK1108 (Q5L0Y7), GK0614 (Q5L2D1)
  (R)-pantoate + NADP(+) = 2-dehydropantoate + NADPH + H(+) [RHEA:16233]

Pathway: (R)-pantothenate biosynthesis (cofactor biosynthesis) in Geobacillus kaustophilus HTA426.
